Organism: Anaerocolumna chitinilytica. Proteins placed by automatic annotation (unreviewed entries).

Other members. Genes: xynA (bsdcttw_30450, A0A7I8DRR7)

Pathway: xylan degradation (glycan degradation) in Anaerocolumna chitinilytica.
